Pathway: C5-Branched dibasic acid metabolism - Modestobacter italicus
KEGG pathway mmar00660
Organism: Modestobacter italicus (Prokaryotes > Bacteria > Actinomycetota > Modestobacter)
Projected from a reference pathway through KEGG orthologs, so not all of it need apply to this organism.
Class: Metabolism > Carbohydrate metabolism

[Isoleucine biosynthesis, pyruvate => 2-oxobutanoate (module M00535, partly present)]
(1) Pyruvate => (R)-2-Methylmalate. Reaction R07399. No gene is listed for this step.
(2) (R)-2-Methylmalate <=> 2-Methylmaleate. (R)-2-Methylmalate <=> 2-Methylmaleate + H2O (R03896, EC 4.2.1.35). Catalysed by 3-isopropylmalate/(R)-2-methylmalate dehydratase large subunit: leuC (MODMU_4463); 3-isopropylmalate/(R)-2-methylmalate dehydratase small subunit: leuD (MODMU_4462).
(3) 2-Methylmaleate <=> D-erythro-3-Methylmalate. 2-Methylmaleate + H2O <=> D-erythro-3-Methylmalate (R03898, EC 4.2.1.35). Catalysed by 3-isopropylmalate/(R)-2-methylmalate dehydratase large subunit: leuC; 3-isopropylmalate/(R)-2-methylmalate dehydratase small subunit: leuD.
(4) D-erythro-3-Methylmalate <=> 2-Oxobutanoate. 2-Oxobutanoate + CO2 + NADH + H+ <=> D-erythro-3-Methylmalate + NAD+ (R00994, EC 1.1.1.85). Catalysed by 3-isopropylmalate dehydrogenase: leuB (MODMU_4474).

[Further reactions]
  Pyruvate => Parapyruvate. Parapyruvate <=> 2 Pyruvate (R00008, EC 4.1.3.17). Catalysed by 4-hydroxy-4-methyl-2-oxoglutarate aldolase: ligK (MODMU_2829).
  Pyruvate => (S)-2-Acetolactate. (S)-2-Acetolactate + CO2 <=> 2 Pyruvate (R00226, EC 2.2.1.6). Catalysed by acetolactate synthase I/II/III large subunit: MODMU_1205, ilvI (MODMU_4480); acetolactate synthase I/III small subunit: ilvH (MODMU_4479).
  Itaconate <=> Itaconyl-CoA. ATP + Itaconate + CoA <=> ADP + Orthophosphate + Itaconyl-CoA (R02404, EC 6.2.1.5). Catalysed by succinyl-CoA synthetase alpha subunit: sucD (MODMU_4834); succinyl-CoA synthetase beta subunit: sucC (MODMU_4835).
  L-threo-3-Methylaspartate => Mesaconate. L-threo-3-Methylaspartate <=> Mesaconate + Ammonia (R03696, EC 4.3.1.2). Catalysed by methylaspartate ammonia-lyase: MODMU_4014.
